IMP biosynthesis via salvage pathway in Streptomyces griseus subsp. griseus NBRC 13350

Class: Purine metabolism. Proteins placed by automatic annotation (unreviewed entries).

Sub-pathway: IMP from hypoxanthine
Step 1 of 1: hypoxanthine phosphoribosyltransferase (EC 2.4.2.8). Genes: SGR_4087 (B1VSG2)
  IMP + diphosphate = hypoxanthine + 5-phospho-alpha-D-ribose 1-diphosphate [RHEA:17973]
  GMP + diphosphate = guanine + 5-phospho-alpha-D-ribose 1-diphosphate [RHEA:25424]
